Transport, Outer Membrane Porin in Bifidobacterium mongoliense DSM 21395
Subsystem of EMBL GEMs Bifidobacterium mongoliense DSM 21395, a genome-scale metabolic model of Bifidobacterium mongoliense DSM 21395. It holds 38 reactions and 1 gene.
The model file names no subsystems; reactions are grouped by the subsystem or pathway that their identifiers have in BiGG, VMH, KEGG or MetaCyc, so a group may be only a fragment of its pathway.

1. 3 hydroxyphenylacetic acid transport via diffusion extracellular to periplasm (3hoxpactex)
   3 Hydroxyphenylacetic acid [extracellular space] <=> 3 Hydroxyphenylacetic acid [periplasm]
   Genes: OU17_RS04755 [WP_033512366_1]

2. LalaDgluMdapDala (pentapeptide) transport via diffusion (extracellular to periplasm) (4PEPTtex)
   L-alanine-D-glutamate-meso-2,6-diaminoheptanedioate-D-alanine [extracellular space] <=> L-alanine-D-glutamate-meso-2,6-diaminoheptanedioate-D-alanine [periplasm]

3. Adenine transport via diffusion (extracellular to periplasm) (ADEtex)
   Adenine [extracellular space] <=> Adenine [periplasm]

4. D-alanyl-D-alanine (DalaDala) transport via diffusion (extracellular to periplasm) (ALAALAtex)
   D-Alanyl-D-alanine [extracellular space] <=> D-Alanyl-D-alanine [periplasm]

5. GlcNAc-anhMurNAc transport via diffusion (extracellular to periplasm) (ANHGMtex)
   N-Acetyl-D-glucosamine(anhydrous)N-Acetylmuramic acid [extracellular space] <=> N-Acetyl-D-glucosamine(anhydrous)N-Acetylmuramic acid [periplasm]

6. Calcium (Ca+2) transport via diffusion (extracellular to periplasm) (CA2tex), EC 3.6.3.8
   Calcium [extracellular space] <=> Calcium [periplasm]

7. Cadmium (Cd+2) transport via diffusion (extracellular to periplasm) (CD2tex)
   Cadmium [extracellular space] <=> Cadmium [periplasm]

8. L-Cysteinylglycine transport via diffusion (extracellular to periplasm) (CGLYtex)
   Cys-Gly [extracellular space] <=> Cys-Gly [periplasm]

9. Chloride (Cl-1) transport via diffusion (extracellular to periplasm) (CLtex)
   Chloride [extracellular space] <=> Chloride [periplasm]

10. Cobalt (Co+2) transport via diffusion (extracellular to periplasm) (COBALT2tex)
   Co2+ [extracellular space] <=> Co2+ [periplasm]

11. L-cysteine transport via diffusion (extracellular to periplasm) (CYStex)
   L-Cysteine [extracellular space] <=> L-Cysteine [periplasm]

12. D-arabinose transport via diffusion (extracellular to periplasm) (DARBtex)
   D Arabinose [extracellular space] <=> D Arabinose [periplasm]
   Genes: OU17_RS04755 [WP_033512366_1]

13. Iron (III) transport via diffusion (extracellular to periplasm) (FE3tex)
   Fe3+ [extracellular space] <=> Fe3+ [periplasm]

14. D-galactose transport via diffusion (extracellular to periplasm) (GALtex)
   D-Galactose [extracellular space] <=> D-Galactose [periplasm]

15. D-gluconate transport via diffusion (extracellular to periplasm) (GLCNtex)
   D-Gluconate [extracellular space] <=> D-Gluconate [periplasm]

16. Glucose transport via diffusion (extracellular to periplasm) (GLCtex)
   D-Glucose [extracellular space] <=> D-Glucose [periplasm]

17. L-glutamine transport via diffusion (extracellular to periplasm) (GLNtex)
   L-Glutamine [extracellular space] <=> L-Glutamine [periplasm]

18. H2O transport via diffusion (extracellular to periplasm) (H2Otex)
   H2O [extracellular space] <=> H2O [periplasm]
   Genes: none (spontaneous)

19. L-histidine transport via diffusion (extracellular to periplasm) (HIStex)
   L-Histidine [extracellular space] <=> L-Histidine [periplasm]

20. Hexanoate transport via diffusion (extracellular to periplasm) (HXAtex)
   Hexanoate (n-C6:0) [extracellular space] <=> Hexanoate (n-C6:0) [periplasm]

21. Potassium transport via diffusion (extracellular to periplasm) (Ktex)
   Potassium [extracellular space] <=> Potassium [periplasm]

22. Lactose transport via diffusion (extracellular to periplasm) (LCTStex)
   Lactose [extracellular space] <=> Lactose [periplasm]

23. Magnesium (Mg+2) transport via diffusion (extracellular to periplasm) (MG2tex)
   Magnesium [extracellular space] <=> Magnesium [periplasm]

24. Nicotinic acid transport via diffusion (extracellular to periplasm) (NACtex)
   Nicotinate [extracellular space] <=> Nicotinate [periplasm]

25. Ammonia transport via diffusion (extracellular to periplasm) (NH4tex)
   Ammonium [extracellular space] <=> Ammonium [periplasm]
   Genes: none (spontaneous)

26. Nitrite transport via diffusion (extracellular to periplasm) (NO2tex)
   Nitrite [extracellular space] <=> Nitrite [periplasm]

27. Octanoate transport via diffusion (extracellular to periplasm) (OCTAtex)
   Octanoate (n-C8:0) [extracellular space] <=> Octanoate (n-C8:0) [periplasm]

28. L-phenylalanine transport via diffusion (extracellular to periplasm) (PHEtex)
   L-Phenylalanine [extracellular space] <=> L-Phenylalanine [periplasm]

29. Phosphate transport via diffusion (extracellular to periplasm) (PItex)
   Phosphate [extracellular space] <=> Phosphate [periplasm]

30. L-proline transport via diffusion (extracellular to periplasm) (PROtex)
   L-Proline [extracellular space] <=> L-Proline [periplasm]

31. Pyruvate transport via diffusion (extracellular to periplasm) (PYRtex)
   Pyruvate [extracellular space] <=> Pyruvate [periplasm]

32. Raffinose transport transport via diffusion extracellular to periplasm (RAFFtex)
   Raffinose [extracellular space] <=> Raffinose [periplasm]
   Genes: OU17_RS04755 [WP_033512366_1]

33. Salicin transport transport via diffusion extracellular to periplasm (SALCNtex)
   Salicin [extracellular space] <=> Salicin [periplasm]
   Genes: OU17_RS04755 [WP_033512366_1]

34. L-threonine transport via diffusion (extracellular to periplasm) (THRtex)
   L-Threonine [extracellular space] <=> L-Threonine [periplasm]

35. L-tryptophan transport via diffusion (extracellular to periplasm) (TRPtex)
   L-Tryptophan [extracellular space] <=> L-Tryptophan [periplasm]

36. L-tyrosine transport via diffusion (extracellular to periplasm) (TYRtex)
   L-Tyrosine [extracellular space] <=> L-Tyrosine [periplasm]

37. Uracil transport via diffusion (extracellular to periplasm) (URAtex)
   Uracil [extracellular space] <=> Uracil [periplasm]

38. Zinc (Zn+2) transport via diffusion (extracellular to periplasm) (Zn2tex)
   Zinc [extracellular space] <=> Zinc [periplasm]